Pathway: Propanoate metabolism - Sulfurospirillum multivorans
KEGG pathway smul00640
Organism: Sulfurospirillum multivorans (Prokaryotes > Bacteria > Campylobacterota > Sulfurospirillum)
The steps and any description are KEGG's general ones. This genome's genes are matched to them by orthology.
Class: Metabolism > Carbohydrate metabolism

Reactions
Oxaloacetate + Propanoyl-CoA <=> 2-Methylcitrate. 2-Methylcitrate + CoA <=> Propanoyl-CoA + Oxaloacetate + H2O (R00931, EC 2.3.3.5). Catalysed by 2-methylcitrate synthase: SMUL_2197.
2-Methylcitrate => (Z)-But-2-ene-1,2,3-tricarboxylate. 2-Methylcitrate <=> (Z)-But-2-ene-1,2,3-tricarboxylate + H2O (R04424, EC 4.2.1.79). Catalysed by 2-methylcitrate dehydratase: SMUL_2198.
(Z)-But-2-ene-1,2,3-tricarboxylate <=> (2S,3R)-3-Hydroxybutane-1,2,3-tricarboxylate. (2S,3R)-3-Hydroxybutane-1,2,3-tricarboxylate <=> (Z)-But-2-ene-1,2,3-tricarboxylate + H2O (R04425, EC 4.2.1.99). Catalysed by aconitate hydratase 2 / 2-methylisocitrate dehydratase: acnB (SMUL_1600).
(2S,3R)-3-Hydroxybutane-1,2,3-tricarboxylate <=> Succinate. (2S,3R)-3-Hydroxybutane-1,2,3-tricarboxylate <=> Pyruvate + Succinate (R00409, EC 4.1.3.30). Catalysed by methylisocitrate lyase: SMUL_2196.
Propanoyl-CoA <=> Propionyladenylate. Propionyladenylate + CoA <=> AMP + Propanoyl-CoA (R00926, EC 6.2.1.1, 6.2.1.17). Catalysed by acetyl-CoA synthetase: acsA (SMUL_2211); propionyl-CoA synthetase: prpE (SMUL_2195).
Propionyladenylate <=> Propanoate. ATP + Propanoate <=> Diphosphate + Propionyladenylate (R01354, EC 6.2.1.1, 6.2.1.17). Catalysed by acetyl-CoA synthetase: acsA; propionyl-CoA synthetase: prpE.
Propanoyl phosphate <=> Propanoyl-CoA. Propanoyl-CoA + Orthophosphate <=> Propanoyl phosphate + CoA (R00921, EC 2.3.1.8). Catalysed by phosphate acetyltransferase: pta (SMUL_1483).
Propanoate <=> Propanoyl phosphate. ATP + Propanoate <=> ADP + Propanoyl phosphate (R01353, EC 2.7.2.1). Catalysed by acetate kinase: ackA (SMUL_1484).
Acetyl-CoA => Malonyl-CoA. ATP + Acetyl-CoA + HCO3- <=> ADP + Orthophosphate + Malonyl-CoA (R00742, EC 6.4.1.2). Catalysed by acetyl-CoA carboxylase, biotin carboxylase subunit: accC (SMUL_3161); acetyl-CoA carboxylase carboxyl transferase subunit alpha: SMUL_2525; acetyl-CoA carboxylase carboxyl transferase subunit beta: accD (SMUL_0704); acetyl-CoA carboxylase biotin carboxyl carrier protein: accB (SMUL_3162).
Succinate <=> Succinyl-CoA. ATP + Succinate + CoA <=> ADP + Orthophosphate + Succinyl-CoA (R00405, EC 6.2.1.5). Catalysed by succinyl-CoA synthetase alpha subunit: sucD (SMUL_1451); succinyl-CoA synthetase beta subunit: sucC (SMUL_1450).
2-Hydroxybutanoic acid <=> 2-Oxobutanoate. 2-Hydroxybutanoic acid + NAD+ <=> 2-Oxobutanoate + NADH + H+ (R01000, EC 1.1.1.27). Catalysed by L-lactate dehydrogenase: ldh (SMUL_0438).
